Pathway: Taurine and hypotaurine metabolism - Bombus vosnesenskii (yellow-faced bumblebee)
KEGG pathway bvk00430
Organism: Bombus vosnesenskii (yellow-faced bumblebee) (Eukaryotes > Animals > Insects > Hymenoptera)
The steps and any description are KEGG's general ones. This genome's genes are matched to them by orthology.
Class: Metabolism > Metabolism of other amino acids

Reactions:
* L-Cysteine => 3-Sulfino-L-alanine. L-Cysteine + Oxygen <=> 3-Sulfino-L-alanine (R00893, EC 1.13.11.20). Catalysed by cysteine dioxygenase: 117231569.
* L-Cysteate => Taurine. L-Cysteate <=> Taurine + CO2 (R01682, EC 4.1.1.15, 4.1.1.29). Catalysed by glutamate decarboxylase: Gad1 (117231596); sulfinoalanine decarboxylase / aspartate 1-decarboxylase: 117230530, 117232637, black (117242548).
* Taurine => 5-L-Glutamyl-taurine. (5-L-Glutamyl)-peptide + Taurine <=> Peptide + 5-L-Glutamyl-taurine (R01687, EC 2.3.2.2). Catalysed by gamma-glutamyltranspeptidase / glutathione hydrolase / leukotriene-C4 hydrolase: 117230952, 117239721.
* 3-Sulfino-L-alanine => Hypotaurine. 3-Sulfino-L-alanine <=> Hypotaurine + CO2 (R02466, EC 4.1.1.15, 4.1.1.29). Catalysed by glutamate decarboxylase: Gad1; sulfinoalanine decarboxylase / aspartate 1-decarboxylase: 117230530, 117232637, black.
* Cysteamine => Hypotaurine. Cysteamine + Oxygen <=> Hypotaurine (R02467, EC 1.13.11.19). Catalysed by cysteamine dioxygenase: 117241927.
